CTSK: predicted functional interactions
Reactome functional interaction network. Organism: Homo sapiens.

- CTSK has a predicted functional interaction (classifier score) with CTSL (0.96).